Protein modification > phosphorylation > TKL protein kinase superfamily > LRR-VI protein kinase families
Brassica napus, MapMan bin assignment (PLAZA 5.0)

Identifier: 18.4.1.6
Parent bin: Protein modification > phosphorylation > TKL protein kinase superfamily
Child terms with annotated genes: Protein modification > phosphorylation > TKL protein kinase superfamily > LRR-VI protein kinase families > protein kinase (LRR-VI-1) (14); Protein modification > phosphorylation > TKL protein kinase superfamily > LRR-VI protein kinase families > protein kinase (LRR-VI-2) (21)

Protein modification > phosphorylation > TKL protein kinase superfamily > LRR-VI protein kinase families > protein kinase (LRR-VI-1) (14):
- A03p06480
- A03p33400
- A05p43630
- A06p10420
- A06p43490
- A09p08230
- A10p24260
- C03p07480
- C03p40620
- C05p12210
- C05p63210
- C07p33380
- C09p09300
- C09p62950

Protein modification > phosphorylation > TKL protein kinase superfamily > LRR-VI protein kinase families > protein kinase (LRR-VI-2) (21):
C04p29430, C04p36450, A04p29900, A09p13640, C08p31360, C07p29130, C01p12600, C02p46630, A04p04070, C06p19640, A10p28920, A10p15730, C09p16300, A02p29370, C09p50520, A01p10680, A09p49000, A07p20700, C04p67950, C09p69270, A06p46320
